Organism: Oryza alta
Source: MapMan bin assignment (PLAZA 5.0)

Genes assigned to this bin (4):
GWHGAZTO046833 GWHGAZTO044978 GWHGAZTO092500 GWHGAZTO093670

MapMan bin: Protein biosynthesis > ribosome biogenesis > small ribosomal subunit (SSU) > SSU proteome > component RPS3
Identifier: 17.1.3.1.3
Parent bin: Protein biosynthesis > ribosome biogenesis > small ribosomal subunit (SSU) > SSU proteome
